AGORA2 Bacteroides faecis ERR1022362: Reactions with no subsystem
Organism: Bacteroides faecis ERR1022362
11 reactions and 2 genes.

- ADP [cytosol] + 4 proton [periplasm] + hydrogenphosphate [cytosol] => ATP [cytosol] + Water [cytosol] + 3 proton [cytosol]. ATP synthase (four protons for one ATP), periplasmatic, no gene assigned.
- 2 proton [cytosol] + 0.5 O2 [cytosol] + Ubiquinol-8 [cytosol] => Water [cytosol] + 2 proton [periplasm] + Ubiquinone-8 [cytosol]. cytochrome oxidase bd (ubiquinol-8: 2 protons), periplasmatic, no gene assigned.
- Reduced ferredoxin => Oxidized ferredoxin + Hydrogen in the cytosol. hydrogen:ferredoxin oxidoreductase (EC 1.12.7.2), no gene assigned.
- Hydrogen [cytosol] + 2 proton [cytosol] + Ubiquinone-8 [cytosol] => 2 proton [periplasm] + Ubiquinol-8 [cytosol]. hydrogenase (ubiquinone-8: 2 protons), periplasmatic, no gene assigned.
- proton + Nicotinamide adenine dinucleotide - reduced + Ubiquinone-8 => Nicotinamide adenine dinucleotide + Ubiquinol-8 in the cytosol. NADH dehydrogenase (ubiquinone-8 ) (EC 1.6.5.3), encoded by ERR1022362.contigs.RAST.CDS.1505.
- 4.5 proton [cytosol] + Nicotinamide adenine dinucleotide - reduced [cytosol] + Ubiquinone-8 [cytosol] => 3.5 proton [periplasm] + Nicotinamide adenine dinucleotide [cytosol] + Ubiquinol-8 [cytosol]. NADH dehydrogenase (ubiquinone-8 & 3.5 protons), periplasmatic, no gene assigned.
- 2-Demethylmenaquinone 8 + proton + Nicotinamide adenine dinucleotide - reduced => 2-Demethylmenaquinol 8 + Nicotinamide adenine dinucleotide in the cytosol. NADH dehydrogenase (demethylmenaquinone-8 & 0 protons) (EC 1.6.5.3), encoded by ERR1022362.contigs.RAST.CDS.1505.
- 6 Ferricytochrome c + 2 Water + Ammonium <=> 6 Ferrocytochrome C + 8 proton + Nitrite in the cytosol. Cytochrome c nitrite reductase (EC 1.7.2.2), encoded by ERR1022362.contigs.RAST.CDS.3651.
- 2 proton [cytosol] + Menaquinol 8 [cytosol] + 0.5 O2 [cytosol] => Water [cytosol] + 2 proton [periplasm] + Menaquinone 8 [cytosol]. cytochrome oxidase bd (menaquinol-8: 2 protons), periplasmatic, no gene assigned.
- proton + Menaquinone 8 + Nicotinamide adenine dinucleotide - reduced => Menaquinol 8 + Nicotinamide adenine dinucleotide in the cytosol. NADH dehydrogenase (menaquinone-8 & 0 protons) (EC 1.6.5.3), encoded by ERR1022362.contigs.RAST.CDS.1505.
- 0.0030965 10-Formyltetrahydrofolate + 0.0030965 2-Demethylmenaquinone 8 + 0.0030965 5-Methyltetrahydrofolate + 0.0030965 acyl carrier protein + 0.025011 Peptidoglycan polymer (n subunits) + 0.0030965 Adenosylcobalamin + 0.42793 L-alanine + 0.0030965 S-Adenosyl-L-methionine + 0.2467 L-arginine + 0.20083 L-asparagine + 0.20083 L-aspartate + 40.1102 ATP + 0.0030965 calcium(2+) + 0.0030965 Chloride + 0.010648 cardiolipin (tetraoctadecanoyl, n-C18:0) + 0.010648 cardiolipin (14-methyl-hexadecanoyl, anteiso-C17) + 0.010648 cardiolipin (15-methyl-hexadecanoyl, iso-C17) + 0.0030965 Coenzyme A + 0.0030965 Co2+ + 0.025011 core oligosaccharide lipid A + 0.084104 CTP + 0.0030965 Cu2+ + 0.076147 L-cysteine + 0.018471 dATP + 0.013572 dCTP + 0.013572 dGTP + DNA replication + 0.02504 dTDP-L-rhamnose + 0.018471 dTTP + 0.0030965 Flavin adenine dinucleotide oxidized + 0.0030965 Fe2+ + 0.0030965 Fe3+ + 0.21909 L-glutamine + 0.21909 L-glutamate + 0.50987 Glycine + 0.0030965 Reduced glutathione + 0.13541 GTP + 35.5403 Water + 0.079264 L-histidine + 0.2418 L-isoleucine + 0.0030965 potassium + 0.02504 KDO(2)-lipid IV(A) with laurate + 0.37539 L-leucine + 0.28544 L-lysine + 0.1278 L-methionine + 0.0030965 magnesium + 0.0030965 Mn2+ + 0.0030965 Menaquinone 8 + 0.0030965 Nicotinamide adenine dinucleotide + 0.0030965 Nicotinamide adenine dinucleotide phosphate + 0.010648 phosphatidylethanolamine (dioctadecanoyl, n-C18:0) + 0.010648 Phosphatidylethanolamine (14-methyl-hexadecanoyl, anteiso-C17) + 0.010648 Phosphatidylethanolamine (15-methyl-hexadecanoyl, iso-C17) + 0.010648 Phosphatidylglycerol (dioctadecanoyl, n-C18:0) + 0.010648 Phosphatidylglycerol (14-methyl-hexadecanoyl, anteiso-C17) + 0.010648 Phosphatidylglycerol (15-methyl-hexadecanoyl, iso-C17) + 0.15452 L-phenylalanine + 0.0030965 Protoheme + 0.18435 L-proline + Protein biosynthesis + 0.0030965 Putrescine + 0.0030965 Pyridoxal 5-phosphate + 0.0030965 Ubiquinone-8 + 0.0030965 Riboflavin + RNA transcription + 0.17946 L-serine + 0.0030965 Siroheme + 0.0030965 sulfate + 0.0030965 Spermidine + 0.0030965 5,6,7,8-Tetrahydrofolate + 0.0030965 Thiamine diphosphate + 0.21107 L-threonine + 0.047202 L-tryptophan + 0.12068 L-tyrosine + 0.025011 Undecaprenyl diphosphate + 0.090832 UTP + 0.35223 L-valine + 0.0030965 Zinc => 0.025011 Peptidoglycan polymer (n-1 subunits) + 40 ADP + 0.0030965 apoprotein + Produced biomass + 0.0030965 Cobinamide + 0.0030965 5,6-Dimethylbenzimidazole + 40 proton + 39.9969 hydrogenphosphate + 0.48461 Diphosphate in the cytosol. bio1, no gene assigned.